A KEGG organism pathway
Organism: Streptomyces chromofuscus (Prokaryotes > Bacteria > Actinomycetota > Streptomyces)
The steps and any description are KEGG's general ones. This genome's genes are matched to them by orthology.
Only part of this genome's gene assignments is listed here.

## Reaction sequence 1 (genes listed for only part of it)
1. GTP => Formamidopyrimidine nucleoside triphosphate. GTP + H2O <=> Formamidopyrimidine nucleoside triphosphate (R00428, EC 3.5.4.16). Catalysed by GTP cyclohydrolase IA: folE (IPT68_20280), IPT68_25215.
2. Formamidopyrimidine nucleoside triphosphate => 2,5-Diaminopyrimidine nucleoside triphosphate. Formamidopyrimidine nucleoside triphosphate + H2O <=> 2,5-Diaminopyrimidine nucleoside triphosphate + Formate (R05046, EC 3.5.4.16). Catalysed by GTP cyclohydrolase IA: folE, IPT68_25215.
3. 2,5-Diaminopyrimidine nucleoside triphosphate <=> 2,5-Diamino-6-(5'-triphosphoryl-3',4'-trihydroxy-2'-oxopentyl)-amino-4-oxopyrimidine (R05048, EC 3.5.4.16). Catalysed by GTP cyclohydrolase IA: folE, IPT68_25215.
4. 2,5-Diamino-6-(5'-triphosphoryl-3',4'-trihydroxy-2'-oxopentyl)-amino-4-oxopyrimidine => 7,8-Dihydroneopterin 3'-triphosphate. 7,8-Dihydroneopterin 3'-triphosphate + H2O <=> 2,5-Diamino-6-(5'-triphosphoryl-3',4'-trihydroxy-2'-oxopentyl)-amino-4-oxopyrimidine (R04639, EC 3.5.4.16). Catalysed by GTP cyclohydrolase IA: folE, IPT68_25215.
5. 7,8-Dihydroneopterin 3'-triphosphate => Dihydroneopterin phosphate. Reaction R04638.
6. Dihydroneopterin phosphate => 7,8-Dihydroneopterin. Reaction R04621.
* Alternative to steps 5-6: 7,8-Dihydroneopterin 3'-triphosphate => 7,8-Dihydroneopterin. 7,8-Dihydroneopterin 3'-triphosphate + 3 H2O <=> 7,8-Dihydroneopterin + 3 Orthophosphate (R04620, EC 3.1.3.1). Catalysed by alkaline phosphatase D: IPT68_09670, IPT68_10785.
7. 7,8-Dihydroneopterin => 6-(Hydroxymethyl)-7,8-dihydropterin. 7,8-Dihydroneopterin <=> Glycolaldehyde + 6-(Hydroxymethyl)-7,8-dihydropterin (R03504, EC 4.1.2.25). Catalysed by 7,8-dihydroneopterin aldolase/epimerase/oxygenase: folB (IPT68_20295).
8. 6-(Hydroxymethyl)-7,8-dihydropterin => 6-Hydroxymethyl-7,8-dihydropterin diphosphate. ATP + 6-(Hydroxymethyl)-7,8-dihydropterin <=> AMP + 6-Hydroxymethyl-7,8-dihydropterin diphosphate (R03503, EC 2.7.6.3). Catalysed by 2-amino-4-hydroxy-6-hydroxymethyldihydropteridine diphosphokinase: folK (IPT68_20290).
9. From the product of step 7: 6-(Hydroxymethyl)-7,8-dihydropterin => Dihydropteroate. 6-(Hydroxymethyl)-7,8-dihydropterin + 4-Aminobenzoate <=> Dihydropteroate + H2O (R03066, EC 2.5.1.15). Catalysed by dihydropteroate synthase: folP (IPT68_20305), folP (IPT68_23640).
10. From the product of step 8: 6-Hydroxymethyl-7,8-dihydropterin diphosphate => Dihydropteroate. 6-Hydroxymethyl-7,8-dihydropterin diphosphate + 4-Aminobenzoate <=> Diphosphate + Dihydropteroate (R03067, EC 2.5.1.15). Catalysed by dihydropteroate synthase: folP.
11. Dihydropteroate => Dihydrofolate. ATP + Dihydropteroate + L-Glutamate <=> ADP + Orthophosphate + Dihydrofolate (R02237, EC 6.3.2.12, 6.3.2.17). Catalysed by dihydrofolate synthase / folylpolyglutamate synthase: IPT68_12675.
12. Dihydrofolate <=> Tetrahydrofolate. Reaction R00936 or R00939.

## Reaction sequence 2 (genes listed for only part of it)
1. GTP => Formamidopyrimidine nucleoside triphosphate. Reaction R00428 (folE, IPT68_25215), as in step 1 of reaction sequence 1.
2. Formamidopyrimidine nucleoside triphosphate => 2,5-Diaminopyrimidine nucleoside triphosphate. Reaction R05046 (folE, IPT68_25215), as in step 2 of reaction sequence 1.
3. 2,5-Diaminopyrimidine nucleoside triphosphate => 2,5-Diamino-6-(5'-triphosphoryl-3',4'-trihydroxy-2'-oxopentyl)-amino-4-oxopyrimidine. Reaction R05048 (folE, IPT68_25215), as in step 3 of reaction sequence 1.
4. 2,5-Diamino-6-(5'-triphosphoryl-3',4'-trihydroxy-2'-oxopentyl)-amino-4-oxopyrimidine => 7,8-Dihydroneopterin 3'-triphosphate. Reaction R04639 (folE, IPT68_25215), as in step 4 of reaction sequence 1.
5. 7,8-Dihydroneopterin 3'-triphosphate => 6-Carboxy-5,6,7,8-tetrahydropterin. 7,8-Dihydroneopterin 3'-triphosphate + H2O <=> 6-Carboxy-5,6,7,8-tetrahydropterin + Acetaldehyde + Triphosphate (R09959, EC 4.1.2.50). Catalysed by 6-pyruvoyltetrahydropterin/6-carboxytetrahydropterin synthase: IPT68_25225.
6. 6-Carboxy-5,6,7,8-tetrahydropterin => 7-Carboxy-7-carbaguanine. 6-Carboxy-5,6,7,8-tetrahydropterin <=> 7-Carboxy-7-carbaguanine + Ammonia (R10002, EC 4.3.99.3). Catalysed by 7-carboxy-7-deazaguanine synthase: IPT68_25220.
7. 7-Carboxy-7-carbaguanine => 7-Cyano-7-carbaguanine. Reaction R09978.
8. 7-Cyano-7-carbaguanine => 7-Aminomethyl-7-carbaguanine. Reaction R07605.

## Reaction sequence 3 (genes listed for only part of it)
1. GTP => (8S)-3',8-Cyclo-7,8-dihydroguanosine 5'-triphosphate. GTP + S-Adenosyl-L-methionine + Reduced acceptor <=> (8S)-3',8-Cyclo-7,8-dihydroguanosine 5'-triphosphate + 5'-Deoxyadenosine + L-Methionine + Acceptor (R09394, EC 4.1.99.22). Catalysed by GTP 3',8-cyclase: moaA (IPT68_08375).
2. (8S)-3',8-Cyclo-7,8-dihydroguanosine 5'-triphosphate => Precursor Z. (8S)-3',8-Cyclo-7,8-dihydroguanosine 5'-triphosphate + H2O <=> Precursor Z + Diphosphate (R11372, EC 4.6.1.17). Catalysed by cyclic pyranopterin monophosphate synthase: moaC (IPT68_15655).
3. Precursor Z => Molybdopterin. Precursor Z + 2 Thiocarboxy-[sulfur-carrier protein] <=> Molybdopterin + 2 Sulfur-carrier protein (R09395, EC 2.8.1.12). Catalysed by molybdopterin synthase catalytic subunit: IPT68_23960.
4. Molybdopterin => Adenylated molybdopterin. Reaction R09726.
5. Adenylated molybdopterin => Molybdoenzyme molybdenum cofactor. Adenylated molybdopterin + Molybdate <=> Molybdoenzyme molybdenum cofactor + AMP + H2O (R09735, EC 2.10.1.1). Catalysed by molybdopterin molybdotransferase: IPT68_15660, IPT68_18730.

## Further reactions
* GTP => 2,5-Diamino-6-(5-phospho-D-ribosylamino)pyrimidin-4(3H)-one. GTP + 4 H2O <=> Formate + 2,5-Diamino-6-(5-phospho-D-ribosylamino)pyrimidin-4(3H)-one + 2 Orthophosphate (R00425, EC 3.5.4.25). Catalysed by GTP cyclohydrolase II: IPT68_17420, ribA (IPT68_31090); 3,4-dihydroxy 2-butanone 4-phosphate synthase / GTP cyclohydrolase II: IPT68_06295.
* 7,8-Dihydroneopterin 3'-triphosphate => 6-Pyruvoyltetrahydropterin. 7,8-Dihydroneopterin 3'-triphosphate <=> 6-Pyruvoyltetrahydropterin + Triphosphate (R04286, EC 4.2.3.12). Catalysed by 6-pyruvoyltetrahydropterin/6-carboxytetrahydropterin synthase: IPT68_25225.
* 7,8-Dihydroneopterin => 7,8-Dihydroxanthopterin. 7,8-Dihydroneopterin + Oxygen <=> 7,8-Dihydroxanthopterin + Formate + Glycolaldehyde (R11037, EC 1.13.11.81). Catalysed by 7,8-dihydroneopterin aldolase/epimerase/oxygenase: folB.
* 7,8-Dihydroneopterin <=> 7,8-Dihydromonapterin (R11073, EC 5.1.99.8). Catalysed by 7,8-dihydroneopterin aldolase/epimerase/oxygenase: folB.
* Tetrahydrofolate <=> THF-L-glutamate. ATP + Tetrahydrofolate + L-Glutamate <=> ADP + Orthophosphate + THF-L-glutamate (R00942, EC 6.3.2.17). Catalysed by dihydrofolate synthase / folylpolyglutamate synthase: IPT68_12675.
* 4a-Hydroxytetrahydrobiopterin => Dihydrobiopterin. 4a-Hydroxytetrahydrobiopterin <=> Dihydrobiopterin + H2O (R04734, EC 4.2.1.96). Catalysed by 4a-hydroxytetrahydrobiopterin dehydratase: IPT68_30660.
* Chorismate => 4-Amino-4-deoxychorismate. Chorismate + L-Glutamine <=> 4-Amino-4-deoxychorismate + L-Glutamate (R01716, EC 2.6.1.85). Catalysed by para-aminobenzoate synthetase component II: IPT68_18550; para-aminobenzoate synthetase component I: IPT68_06770.
* THF-polyglutamate <=> THF-polyglutamate. ATP + THF-polyglutamate(n) + L-Glutamate <=> ADP + Orthophosphate + THF-polyglutamate(n+1) (R04241, EC 6.3.2.17). Catalysed by dihydrofolate synthase / folylpolyglutamate synthase: IPT68_12675.

This pathway is Folate biosynthesis - Streptomyces chromofuscus.
KEGG pathway schf00790
Class: Metabolism > Metabolism of cofactors and vitamins
